# Tp6g03890 targets

Organism: Thellungiella parvula
Source: PlantRegMap
Method: promoter motif matches that lie in conserved elements or pass the FunTFBS conservation filter

Targets with a functional binding site (FunTFBS) (16):
Tp1g05310, Tp1g05320, Tp1g14260, Tp1g16240, Tp1g19890, Tp1g35740, Tp2g21310, Tp2g22640, Tp3g05130, Tp4g10180, Tp4g17080, Tp5g07810, Tp5g08150, Tp5g09080, Tp6g37560, Tp7g32850

Targets with a motif in a conserved element (57):
Tp3g31520, Tp6g15700, Tp5g20460, Tp4g17320, Tp5g19590, Tp7g18170, Tp2g30560, Tp1g07360, Tp7g33010, Tp1g34540, Tp5g33650, Tp6g35700, Tp7g11550, Tp3g09720, Tp1g29250, Tp4g29930, Tp4g13040, Tp2g01230, Tp1g10720, Tp4g19460, Tp5g10870, Tp7g25030, Tp4g23470, Tp3g00800, Tp3g17090,
Tp6g39330, Tp2g22670, Tp3g02190, Tp2g30570, Tp5g09920, Tp1g26180, Tp3g14510, Tp1g04260, Tp2g18370, Tp4g10820, Tp6g13070, Tp5g31230, Tp3g27920, Tp6g07390, Tp3g01570, Tp3g02230, Tp6g29660, Tp2g20600, Tp5g13170, Tp7g05640, Tp7g21310, Tp5g01540, Tp6g15590, Tp5g07300, Tp6g00360,
Tp6g27590, Tp4g15060, Tp3g06780, Tp5g28320, Tp1g10670, Tp6g01020, Tp3g06770
